Organism: Manihot esculenta
Source: PlantRegMap
Method: promoter scan with the factor's binding motif, no further support

Genes with the motif in their promoter (967):
Manes.07G079200 Manes.13G018200 Manes.08G020600 Manes.09G036300 Manes.17G046000 Manes.05G194300 Manes.05G061300 Manes.01G111200 Manes.05G155500 Manes.06G151100 Manes.03G116700 Manes.17G124500 Manes.08G174200 Manes.09G137700 Manes.03G010500 Manes.S074800 Manes.06G089400 Manes.03G032800 Manes.06G153600 Manes.09G120700 Manes.01G012100 Manes.09G145900 Manes.11G114900 Manes.05G116400 Manes.18G024800
Manes.15G008600 Manes.14G046000 Manes.12G119100 Manes.16G103900 Manes.12G028500 Manes.16G048300 Manes.15G019100 Manes.15G032700 Manes.02G151700 Manes.03G151100 Manes.15G075400 Manes.08G004700 Manes.14G163700 Manes.02G106200 Manes.12G046900 Manes.01G261700 Manes.09G174900 Manes.13G098200 Manes.12G128300 Manes.16G076300 Manes.15G091800 Manes.03G038000 Manes.09G176100 Manes.01G031300 Manes.04G011600
Manes.18G144300 Manes.01G264500 Manes.11G159500 Manes.11G110900 Manes.01G228900 Manes.04G057100 Manes.S015400 Manes.07G130600 Manes.11G064600 Manes.04G094700 Manes.07G079600 Manes.S024900 Manes.14G124700 Manes.03G177500 Manes.09G046700 Manes.16G111000 Manes.18G034200 Manes.04G111900 Manes.02G084300 Manes.02G165100 Manes.12G011700 Manes.03G068900 Manes.12G135800 Manes.10G024700 Manes.03G130900
Manes.07G117900 Manes.17G037500 Manes.05G142300 Manes.02G190100 Manes.02G201500 Manes.17G123400 Manes.11G011500 Manes.03G139000 Manes.06G101200 Manes.17G078200 Manes.04G142600 Manes.02G046000 Manes.08G112900 Manes.02G092100 Manes.10G071700 Manes.10G020500 Manes.14G102600 Manes.05G088800 Manes.04G060700 Manes.02G131800 Manes.04G149600 Manes.11G163500 Manes.S106700 Manes.03G071900 Manes.10G058300
Manes.05G012500 Manes.07G077000 Manes.02G143700 Manes.14G021500 Manes.04G034600 Manes.08G161100 Manes.01G164300 Manes.15G034500 Manes.09G146900 Manes.05G076400 Manes.02G042900 Manes.06G093100 Manes.16G002600 Manes.15G170100 Manes.07G108500 Manes.10G053900 Manes.02G001000 Manes.02G095100 Manes.15G049600 Manes.03G162600 Manes.04G065200 Manes.15G044500 Manes.08G126100 Manes.16G086900 Manes.16G026800
Manes.07G079700 Manes.06G118300 Manes.03G155600 Manes.01G055600 Manes.07G079000 Manes.06G096800 Manes.02G197900 Manes.09G177200 Manes.14G138700 Manes.14G070300 Manes.16G067400 Manes.11G045500 Manes.13G045500 Manes.01G046200 Manes.15G069500 Manes.02G045200 Manes.18G119700 Manes.14G115400 Manes.01G272500 Manes.05G096900 Manes.03G080500 Manes.02G003500 Manes.16G033400 Manes.06G076100 Manes.16G101800
Manes.18G055200 Manes.13G123400 Manes.01G250600 Manes.03G163700 Manes.03G020300 Manes.09G182200 Manes.11G033300 Manes.04G076000 Manes.10G064200 Manes.18G002800 Manes.14G044100 Manes.08G117000 Manes.13G053600 Manes.01G020600 Manes.16G000500 Manes.04G136600 Manes.08G033200 Manes.10G063800 Manes.15G063800 Manes.11G033400 Manes.04G020000 Manes.10G023600 Manes.03G055500 Manes.04G020400 Manes.08G017600
Manes.18G142500 Manes.14G157400 Manes.14G127300 Manes.14G077100 Manes.03G044000 Manes.01G123100 Manes.09G039400 Manes.16G090800 Manes.09G073500 Manes.07G116500 Manes.07G131600 Manes.16G094000 Manes.S012300 Manes.01G118300 Manes.18G076900 Manes.03G049400 Manes.01G024700 Manes.06G151200 Manes.08G134700 Manes.06G149900 Manes.05G079200 Manes.12G041900 Manes.08G028100 Manes.14G020600 Manes.14G136900
Manes.11G108500 Manes.15G005300 Manes.01G259100 Manes.13G110700 Manes.07G053200 Manes.04G093100 Manes.S092000 Manes.05G184300 Manes.05G090300 Manes.12G011300 Manes.18G085000 Manes.08G160600 Manes.07G072000 Manes.03G103000 Manes.09G065900 Manes.12G139000 Manes.14G011900 Manes.13G086000 Manes.S110100 Manes.S003800 Manes.04G131500 Manes.08G018800 Manes.04G121200 Manes.17G074900 Manes.02G027000
Manes.12G133200 Manes.15G156400 Manes.11G089500 Manes.03G189700 Manes.15G087800 Manes.05G012600 Manes.10G113400 Manes.01G194700 Manes.17G082300 Manes.03G051200 Manes.08G044100 Manes.02G006800 Manes.02G113000 Manes.08G168100 Manes.16G062100 Manes.03G000500 Manes.08G068100 Manes.04G146200 Manes.15G088400 Manes.03G069700 Manes.15G108300 Manes.13G111900 Manes.12G149900 Manes.14G139100 Manes.S010700
Manes.01G176500 Manes.07G023000 Manes.01G071400 Manes.08G071100 Manes.16G087300 Manes.15G154600 Manes.14G172200 Manes.15G065900 Manes.16G057500 Manes.09G135400 Manes.03G085700 Manes.06G164200 Manes.12G118500 Manes.15G192700 Manes.01G146600 Manes.16G106200 Manes.06G141400 Manes.01G049300 Manes.06G057900 Manes.01G061500 Manes.09G083500 Manes.13G132500 Manes.16G136000 Manes.07G017900 Manes.04G161900
Manes.08G095800 Manes.05G109900 Manes.06G138900 Manes.18G041500 Manes.10G093600 Manes.12G066500 Manes.05G018900 Manes.05G169100 Manes.16G021300 Manes.04G085600 Manes.10G147000 Manes.03G104100 Manes.01G028300 Manes.05G107000 Manes.04G082200 Manes.09G000800 Manes.10G098900 Manes.11G029300 Manes.05G077900 Manes.S001100 Manes.06G080300 Manes.16G072800 Manes.17G085600 Manes.11G002100 Manes.01G184200
Manes.10G081000 Manes.09G122900 Manes.15G025700 Manes.12G152200 Manes.01G046400 Manes.05G056200 Manes.03G157700 Manes.05G186300 Manes.03G035700 Manes.08G030500 Manes.08G156900 Manes.15G083000 Manes.01G192200 Manes.08G081900 Manes.18G009400 Manes.02G040600 Manes.05G057500 Manes.03G194000 Manes.01G242400 Manes.09G027400 Manes.13G089300 Manes.18G036600 Manes.06G039400 Manes.09G121100 Manes.13G098300
Manes.11G052000 Manes.18G044100 Manes.01G066800 Manes.10G033000 Manes.04G114400 Manes.11G089600 Manes.18G015900 Manes.07G117100 Manes.15G165900 Manes.06G116700 Manes.05G168900 Manes.17G006700 Manes.09G107100 Manes.10G020600 Manes.05G046300 Manes.01G076400 Manes.12G128600 Manes.12G077900 Manes.09G061100 Manes.04G108600 Manes.11G121900 Manes.02G045300 Manes.06G120600 Manes.05G050900 Manes.18G016000
Manes.15G044300 Manes.03G073400 Manes.10G050100 Manes.12G127800 Manes.07G079800 Manes.16G109700 Manes.17G087000 Manes.15G003200 Manes.12G110300 Manes.06G177000 Manes.07G057100 Manes.09G010600 Manes.10G010600 Manes.06G167900 Manes.14G115100 Manes.13G051400 Manes.01G159600 Manes.14G136600 Manes.15G173200 Manes.01G065100 Manes.18G114000 Manes.03G146300 Manes.18G075700 Manes.17G024000 Manes.09G186200
Manes.15G078300 Manes.14G036800 Manes.17G101500 Manes.03G081000 Manes.06G058700 Manes.09G119900 Manes.02G064500 Manes.18G078600 Manes.S112000 Manes.18G065700 Manes.11G076400 Manes.13G062800 Manes.06G113900 Manes.07G093700 Manes.08G144600 Manes.07G079900 Manes.07G026700 Manes.01G043100 Manes.05G121300 Manes.15G141600 Manes.18G034800 Manes.05G041800 Manes.08G155900 Manes.05G142100 Manes.04G145600
Manes.13G120800 Manes.13G067900 Manes.02G108000 Manes.02G200300 Manes.10G067500 Manes.18G062400 Manes.15G090800 Manes.08G127400 Manes.01G170900 Manes.05G021900 Manes.15G163700 Manes.04G010700 Manes.18G092500 Manes.08G078900 Manes.04G049900 Manes.04G052500 Manes.01G269000 Manes.14G105400 Manes.09G008300 Manes.09G150400 Manes.18G035300 Manes.13G150000 Manes.13G119200 Manes.17G013300 Manes.02G173100
Manes.08G156800 Manes.18G009200 Manes.05G057000 Manes.17G038100 Manes.10G151200 Manes.01G218100 Manes.16G125800 Manes.18G000900 Manes.05G159700 Manes.05G076100 Manes.13G076800 Manes.15G067700 Manes.16G135700 Manes.10G063600 Manes.18G062500 Manes.02G015600 Manes.02G155400 Manes.10G132700 Manes.05G092000 Manes.04G068700 Manes.04G000600 Manes.14G043200 Manes.05G180600 Manes.06G062900 Manes.03G008700
Manes.15G056400 Manes.03G193700 Manes.10G032200 Manes.15G100000 Manes.07G015900 Manes.14G024500 Manes.17G106600 Manes.18G119100 Manes.08G017100 Manes.01G261400 Manes.06G147700 Manes.07G138200 Manes.13G123100 Manes.09G050900 Manes.07G080200 Manes.08G164200 Manes.12G008600 Manes.01G016100 Manes.18G024200 Manes.04G143700 Manes.09G167900 Manes.03G123700 Manes.05G140400 Manes.05G005300 Manes.07G082700
Manes.07G119400 Manes.02G067100 Manes.06G048700 Manes.09G054300 Manes.01G045900 Manes.01G164000 Manes.14G152900 Manes.02G056500 Manes.05G036500 Manes.10G147500 Manes.12G119000 Manes.18G010400 Manes.08G067100 Manes.10G011700 Manes.12G046200 Manes.05G173500 Manes.15G117500 Manes.05G009500 Manes.15G051700 Manes.14G053000 Manes.14G081700 Manes.06G020700 Manes.02G180500 Manes.08G004000 Manes.S039900
Manes.01G137500 Manes.12G008200 Manes.14G081600 Manes.14G032800 Manes.01G079100 Manes.02G090900 Manes.16G116200 Manes.04G155400 Manes.09G099100 Manes.12G084000 Manes.02G156200 Manes.13G046800 Manes.16G065100 Manes.07G049000 Manes.15G007100 Manes.13G075000 Manes.15G104600 Manes.06G048600 Manes.05G159100 Manes.06G099400 Manes.01G253100 Manes.06G151300 Manes.02G029200 Manes.12G080500 Manes.04G156800
Manes.14G031100 Manes.02G105800 Manes.18G061400 Manes.13G060600 Manes.14G127600 Manes.09G157400 Manes.11G067000 Manes.04G082600 Manes.13G026400 Manes.10G092000 Manes.02G084200 Manes.01G193500 Manes.06G158100 Manes.16G125100 Manes.05G113000 Manes.08G110800 Manes.05G113200 Manes.09G000300 Manes.01G034600 Manes.17G071100 Manes.12G063500 Manes.01G154200 Manes.12G108000 Manes.04G009200 Manes.17G046600
Manes.03G027300 Manes.04G034500 Manes.12G092800 Manes.03G208100 Manes.11G145800 Manes.05G054700 Manes.03G052000 Manes.13G038500 Manes.03G056100 Manes.08G043600 Manes.04G119500 Manes.16G115300 Manes.10G123200 Manes.04G043900 Manes.01G041300 Manes.05G012400 Manes.15G068000 Manes.08G065500 Manes.02G126900 Manes.01G104000 Manes.02G213500 Manes.10G084800 Manes.14G140800 Manes.08G008900 Manes.16G126800
Manes.S107600 Manes.01G105300 Manes.01G031900 Manes.16G021000 Manes.06G035600 Manes.14G069400 Manes.04G010000 Manes.11G051200 Manes.06G127600 Manes.07G063300 Manes.11G112300 Manes.08G064600 Manes.06G068400 Manes.12G058900 Manes.18G026600 Manes.02G165200 Manes.01G020000 Manes.16G097100 Manes.01G103900 Manes.10G151600 Manes.02G226700 Manes.04G132400 Manes.02G006000 Manes.09G040100 Manes.13G132100
Manes.15G060400 Manes.12G005600 Manes.11G131200 Manes.02G185100 Manes.08G025200 Manes.10G000300 Manes.18G053900 Manes.06G049600 Manes.17G106500 Manes.08G017700 Manes.04G043700 Manes.02G177600 Manes.06G142700 Manes.01G154900 Manes.18G055900 Manes.05G048700 Manes.11G021500 Manes.02G071000 Manes.08G058900 Manes.12G119900 Manes.09G059000 Manes.08G101900 Manes.07G140000 Manes.11G131500 Manes.03G108600
Manes.05G094400 Manes.02G022400 Manes.12G153500 Manes.01G016000 Manes.10G044300 Manes.01G136300 Manes.12G021400 Manes.12G027300 Manes.08G122800 Manes.13G125200 Manes.16G000600 Manes.02G182800 Manes.08G174300 Manes.04G076500 Manes.04G006800 Manes.08G171100 Manes.15G052500 Manes.02G217300 Manes.05G027900 Manes.16G074600 Manes.18G114500 Manes.S039800 Manes.06G164100 Manes.08G121000 Manes.01G157600
Manes.03G110000 Manes.01G011400 Manes.03G189600 Manes.08G086900 Manes.17G107400 Manes.12G066200 Manes.05G067500 Manes.17G116400 Manes.09G039900 Manes.03G013600 Manes.14G156600 Manes.03G079400 Manes.01G269600 Manes.01G026500 Manes.14G003500 Manes.13G071800 Manes.02G108200 Manes.03G109400 Manes.11G021700 Manes.01G199500 Manes.15G121700 Manes.08G037300 Manes.01G028200 Manes.16G023900 Manes.01G264800
Manes.16G063800 Manes.15G115400 Manes.01G095000 Manes.10G054600 Manes.03G144600 Manes.03G145900 Manes.04G140600 Manes.01G107300 Manes.04G103900 Manes.16G135900 Manes.03G136000 Manes.14G039000 Manes.03G177600 Manes.16G081400 Manes.04G015500 Manes.01G208200 Manes.14G128000 Manes.12G020600 Manes.17G074200 Manes.07G139100 Manes.17G075100 Manes.01G058300 Manes.01G006300 Manes.08G139800 Manes.09G078400
Manes.16G033300 Manes.03G066800 Manes.05G187400 Manes.07G118000 Manes.12G069200 Manes.12G142100 Manes.05G043100 Manes.03G147800 Manes.10G151800 Manes.01G260200 Manes.14G054300 Manes.11G145600 Manes.17G038700 Manes.14G070400 Manes.03G030000 Manes.09G152700 Manes.09G088900 Manes.09G137500 Manes.03G111600 Manes.07G079400 Manes.11G057900 Manes.04G112600 Manes.10G022600 Manes.06G177100 Manes.01G064800
Manes.09G158400 Manes.08G062200 Manes.18G024900 Manes.14G170000 Manes.01G249800 Manes.03G121000 Manes.15G021800 Manes.06G049100 Manes.05G151600 Manes.16G111900 Manes.07G038400 Manes.15G173300 Manes.05G085200 Manes.09G138200 Manes.06G007600 Manes.16G009900 Manes.04G110900 Manes.16G019600 Manes.01G185300 Manes.04G136300 Manes.13G044400 Manes.13G046700 Manes.06G113300 Manes.11G010000 Manes.15G146100
Manes.12G150500 Manes.14G017600 Manes.01G250200 Manes.16G094600 Manes.05G025800 Manes.10G020100 Manes.09G033200 Manes.08G097800 Manes.15G022900 Manes.01G116700 Manes.15G080600 Manes.12G000600 Manes.S113400 Manes.03G095300 Manes.02G122500 Manes.12G050700 Manes.08G110600 Manes.01G033000 Manes.15G030500 Manes.14G136100 Manes.11G003200 Manes.18G075500 Manes.03G079600 Manes.03G005600 Manes.04G151300
Manes.12G033800 Manes.01G034300 Manes.18G056400 Manes.17G061900 Manes.04G139200 Manes.12G035600 Manes.18G076200 Manes.01G118400 Manes.01G124400 Manes.03G039900 Manes.03G205200 Manes.08G122700 Manes.10G132600 Manes.17G058200 Manes.S000600 Manes.14G021100 Manes.S103900 Manes.09G003000 Manes.11G085700 Manes.07G123800 Manes.04G105600 Manes.01G065800 Manes.02G038200 Manes.06G119800 Manes.11G154900
Manes.03G113400 Manes.07G012300 Manes.09G105000 Manes.03G025300 Manes.14G121000 Manes.12G036100 Manes.03G180300 Manes.01G215600 Manes.01G248500 Manes.01G222900 Manes.08G122300 Manes.04G137000 Manes.06G099300 Manes.12G108500 Manes.05G098100 Manes.09G078500 Manes.13G109900 Manes.04G131400 Manes.11G157500 Manes.01G017600 Manes.15G001000 Manes.01G029300 Manes.11G026900 Manes.09G082300 Manes.08G136900
Manes.01G177800 Manes.11G071700 Manes.03G097700 Manes.15G191900 Manes.15G056200 Manes.16G045900 Manes.15G073700 Manes.12G009300 Manes.01G099100 Manes.03G052400 Manes.02G018800 Manes.05G030300 Manes.01G028600 Manes.13G053500 Manes.06G064400 Manes.01G134100 Manes.02G026600 Manes.14G046700 Manes.15G028700 Manes.01G183500 Manes.01G104200 Manes.11G099600 Manes.13G064200 Manes.13G010300 Manes.10G003000
Manes.03G097800 Manes.01G209500 Manes.01G254200 Manes.02G027900 Manes.01G116100 Manes.06G174600 Manes.01G240200 Manes.03G169600 Manes.13G132200 Manes.18G065800 Manes.16G025900 Manes.02G193300 Manes.15G127900 Manes.07G087100 Manes.04G061800 Manes.09G136600 Manes.02G125600 Manes.14G035300 Manes.05G085100 Manes.S048800 Manes.14G160900 Manes.05G145700 Manes.09G087400 Manes.07G141000 Manes.15G000200
Manes.09G001400 Manes.15G029700 Manes.04G061100 Manes.12G014400 Manes.05G098400 Manes.09G002200 Manes.17G039700 Manes.01G266800 Manes.16G021200 Manes.06G122400 Manes.16G027000 Manes.14G043600 Manes.08G018600 Manes.04G036700 Manes.08G108400 Manes.17G024300 Manes.18G076700 Manes.01G207600 Manes.06G071800 Manes.17G042500 Manes.11G056700 Manes.12G154500 Manes.S022200 Manes.13G084500 Manes.02G107000
Manes.07G111300 Manes.12G146800 Manes.03G107700 Manes.03G096000 Manes.03G109100 Manes.01G027100 Manes.03G166100 Manes.08G160900 Manes.14G037800 Manes.05G105500 Manes.01G214200 Manes.06G176100 Manes.09G024300 Manes.14G005700 Manes.02G055400 Manes.10G034900 Manes.18G029700 Manes.04G020300 Manes.01G010400 Manes.04G123200 Manes.02G046400 Manes.06G088800 Manes.17G044200 Manes.14G002500 Manes.07G093200
Manes.16G082800 Manes.14G171800 Manes.01G022400 Manes.03G164500 Manes.08G170600 Manes.15G026400 Manes.07G106500 Manes.11G134100 Manes.15G087700 Manes.10G111000 Manes.14G035800 Manes.06G092800 Manes.13G118400 Manes.16G110200 Manes.12G050900 Manes.12G137300 Manes.05G008500 Manes.02G118000 Manes.13G049000 Manes.04G151800 Manes.03G048100 Manes.02G216100 Manes.15G050400 Manes.13G022300 Manes.06G003500
Manes.02G001100 Manes.02G222300 Manes.13G046900 Manes.06G143700 Manes.08G097200 Manes.03G127900 Manes.05G050600 Manes.02G065600 Manes.01G224100 Manes.01G190100 Manes.14G049300 Manes.09G104600 Manes.04G154600 Manes.05G106800 Manes.17G054000 Manes.06G126000 Manes.12G088000

Regulon: Manes.09G001400 targets
